AGORA2 Gracilibacillus timonensis CSUR P2481: genome-scale metabolic model of Gracilibacillus timonensis CSUR P2481 (version 2.01)
AGORA2 reconstructs the metabolism of human-associated microbes: drafts from KBase/ModelSEED refined with the DEMETER pipeline (Heinken et al. 2023, PMID 36658342).

The model has 1189 reactions, 1102 metabolites and 988 genes. Metabolites by compartment: cytoplasm 978, extracellular 124.
Reactions are grouped by the subsystem they have in other AGORA2 strains.

Subsystems (reactions, genes):
- Transport, extracellular: 136, 212
- Exchange/demand reaction: 134, 110
- Glycerophospholipid metabolism: 105, 20
- Fatty acid synthesis: 83, 8
- Nucleotide interconversion: 66, 35
- Cell wall biosynthesis: 59, 46
- Glycolysis/gluconeogenesis: 35, 44
- Valine, leucine, and isoleucine metabolism: 27, 17
- Folate metabolism: 24, 20
- Methionine and cysteine metabolism: 23, 28
- Pentose phosphate pathway: 22, 31
- Pyruvate metabolism: 20, 30
- Ubiquinone and other terpenoid-quinone biosynthesis: 20, 9
- Arginine and proline metabolism: 19, 20
- Citric acid cycle: 18, 13
- Peptide metabolism: 18, 4
- Glycine, serine, alanine, and threonine metabolism: 18, 27
- Pentose and glucuronate interconversions: 17, 19
- Pyrimidine catabolism: 17, 10
- Aminosugar metabolism: 16, 24
- Starch and sucrose metabolism: 16, 13
- Terpenoid backbone biosynthesis: 14, 12
- Purine synthesis: 13, 14
- NAD metabolism: 13, 12
- Vitamin B12 metabolism: 11, 4
- CoA synthesis: 11, 8
- Purine catabolism: 11, 9
- Vitamin B2 metabolism: 11, 10
- Histidine metabolism: 11, 14
- Respiration: 11, 25
- Fructose and mannose metabolism: 11, 16
- Phenylalanine metabolism: 10, 12
- Fatty acid oxidation: 9, 5
- Lysine metabolism: 9, 8
- Heme synthesis: 9, 10
- Thiamine metabolism: 9, 8
- Alanine and aspartate metabolism: 8, 14
- Galactose metabolism: 8, 19
- Inositol phosphate metabolism: 7, 16
- Tryptophan metabolism: 7, 6
- Pyrimidine synthesis: 7, 11
- Glyoxylate and dicarboxylate metabolism: 7, 6
- Urea cycle: 6, 10
- Glutamate metabolism: 6, 11
- Cholesterol metabolism: 5, 5
- Vitamin B6 metabolism: 4, 5
- Propanoate metabolism: 4, 4
- Beta-alanine metabolism: 4, 2
- Nucleotide salvage pathway: 4, 5
- Tyrosine metabolism: 4, 6
- Plant polysaccharide degradation: 4, 3
- Unassigned: 4, 3
- Butanoate metabolism: 3, 2
- Biotin metabolism: 3, 3
- tRNA Charging: 3, 3
- Sulfur metabolism: 3, 11
- ROS detoxification: 3, 9
- Aminobenzoate degradation: 2, 3
- Methane metabolism: 2, 4
- Glutathione metabolism: 2, 5
- Porphyrin and chlorophyll metabolism: 2, 1
- Benzoate degradation: 2, 2
- Nucleotide sugar metabolism: 2, 4
- Nitrogen metabolism: 2, 1
- Histone phosphorylation: 2, 9
- Others: 1, 1
- Transport: 1, 1
- Tetrahydrobiopterin metabolism: 1, 1
- Miscellaneous: 1, 1
- Inorganic ion metabolism: 1, 1
- Biosynthesis of siderophore group nonribosomal peptides: 1, 1
- Squalene and cholesterol synthesis: 1, 1
- Oxidative phosphorylation: 1, 1
- Lipoate metabolism: 1, 2
- Selenoamino acid metabolism: 1, 1
- Steroid metabolism: 1, 10
- CoA catabolism: 1, 1
- Reactions with no subsystem: 1, 0